very long chain fatty acid biosynthesis I

Organism: Chlamydomonas reinhardtii
Source: ChlamyCyc 9.0 (computationally predicted pathway/genome database)

Identifier: PWY-5080
Synonyms: VLCFAs biosynthesis I; VLCFAs biosynthesis
Pathway class: Fatty Acid Biosynthesis
Evidence: computational

Summary:
Supporting evidence for this pathway in Chlamydomonas reinhardtii: This pathway is on the list of Common Viridiplantae Pathways (CVP) generated for the COMET project, which includes pathways that are thought to be present in all or most Viridiplantae species including algae. All UPP pathways are automatically imported into databases regardless of Pathologic predictions.

Summary from MetaCyc:

A significant amount of the fatty acids synthesized in animals by the cytosolic enzyme complex fatty acid synthase (FAS) or taken up by the diet are further elongated into very long chain fatty acids (VLCFAs), which are at least 22 carbons in length. VLCFAs are also important in plants, where they are the main constituents of hydrophobic polymers (such as cuticular waxes, seed oils and membrane sphingolipids) that prevent dessication at the leaf surface and provide stability to pollen grains [PMID 15277688].

VLCFAs are synthesized in the endoplasmic reticulum by sequential addition of C2 moieties from malonyl-CoA to preformed C18 acyl groups derived from the de novo fatty acid biosynthesis pathway. Each elongation cycle is composed of 4 reactions, similar to de novo fatty acid biosynthesis. The cycle includes the condensation of a long-chain acyl-CoA and malonyl-CoA to form a 2,3,4-saturated 3-oxoacyl-CoA, reduction to a 3-hydroxyacyl-CoA, dehydration to a trans-2-enoyl-CoA, and a final reduction to yield a chain-elongated fatty acyl-CoA [PMID 16564093].

Unlike in de novo fatty acid biosynthesis, malonyl-CoA rather than a malonyl-[acp] is used in the condensing reaction. The elongation cycle is catalyzed by a membrane-bound enzyme complex, the elongase [PMID 10907783], which is composed of four enzymes, 3-ketoacyl-CoA synthase or condensing enzyme [PMID 11341960], 3-ketoacyl-CoA reductase, enoyl-CoA hydratase and very-long-chain enoyl-CoA reductase [PMID 15829606].

Substrate and tissue specificity of VLCFAs elongation is determined by the condensing enzyme, which catalyzes the rate-limiting reaction. Both saturated and unsaturated fatty acids are elongated via this pathway. While both NADPH and NADH were shown to be an effective reducing power for the two reduction steps, in many cases NADPH is the 'preferred' reductant (reviewed in [PMID 8190743] and [PMID 16564093]).

For a pathway that specifies the intermediates involved, please see very long chain fatty acid biosynthesis II.

Reaction steps:
1. a very-long-chain 2,3,4-saturated fatty acyl CoA + malonyl-CoA => a very-long-chain oxoacyl-CoA + CO2 + coenzyme A (EC 2.3.1.199; RXN-7697)
   enzyme: very-long-chain 3-ketoacyl-CoA synthase, encoded by Cre07.g320550, Cre17.g722150, Cre07.g318500, Cre07.g319600, Cre04.g228150; evidence: computational
2. a very-long-chain oxoacyl-CoA + NADPH + H+ => a very-long-chain (3R)-3-hydroxyacyl-CoA + NADP+ (EC 1.1.1.330; RXN-7698)
   enzyme: very-long-chain 3-oxoacyl-CoA reductase, encoded by Cre12.g556802, Cre08.g360300, Cre08.g375450, Cre12.g556750; evidence: computational
3. a very-long-chain (3R)-3-hydroxyacyl-CoA => a very-long-chain trans-2,3-dehydroacyl-CoA + H2O (EC 4.2.1.134; RXN-11750)
   enzyme: very-long-chain 3-hydroxyacyl-CoA dehydratase, encoded by Cre08.g363500, Cre03.g167924; evidence: computational
4. a very-long-chain trans-2,3-dehydroacyl-CoA + NADPH + H+ => a very-long-chain 2,3,4-saturated fatty acyl CoA + NADP+ (EC 1.3.1.93; RXN-7711)
   enzyme: very-long-chain enoyl-CoA reductase, encoded by Cre14.g615050; evidence: computational

Genes (16): Cre07.g320550, Cre17.g722150, Cre07.g318500, Cre07.g319600, Cre04.g228150, Cre12.g556802, Cre08.g360300, Cre08.g375450, Cre12.g556750, Cre08.g363500, Cre03.g167924, Cre14.g615050, Cre14.g610501, Cre11.g476550, Cre06.g308100, Cre12.g560100
